Glycerophospholipid metabolism in Thiospirillum jenense

Class: Membrane lipid metabolism. Proteins placed by automatic annotation (unreviewed entries).

Member: glycerol-3-phosphate dehydrogenase [NAD(P)(+)] (EC 1.1.1.94); glycerol-3-phosphate dehydrogenase (NAD(+)) (EC 1.1.1.8). Genes: gpsA (HUK38_03605, A0A839HD32)
  sn-glycerol 3-phosphate + NAD(+) = dihydroxyacetone phosphate + NADH + H(+) [RHEA:11092]
  sn-glycerol 3-phosphate + NADP(+) = dihydroxyacetone phosphate + NADPH + H(+) [RHEA:11096]
